Organism: Anopheles merus. Proteins placed by automatic annotation (unreviewed entries).

Other members. Genes: AMEM005082 (A0A182UWZ3), AMEM008913 (A0A182V4X9)

Pathway: glycogen metabolism (glycan biosynthesis) in Anopheles merus.
